Heme A biosynthesis in Manganibacter manganicus

Class: Porphyrin-containing compound metabolism. Proteins placed by automatic annotation (unreviewed entries).

Sub-pathway: heme A from heme O
Step 1 of 1: heme a synthase (EC 1.17.99.9). Genes: ctaA (BFN67_01825, A0A1V8RWM6)
  Fe(II)-heme o + 2 A + H2O = Fe(II)-heme a + 2 AH2 [RHEA:63388]
